# Purine metabolism - Eumetopias jubatus (Steller sea lion)
KEGG pathway eju00230
Organism: Eumetopias jubatus (Steller sea lion) (Eukaryotes > Animals > Mammals > Carnivora)
Genes are placed on KEGG's reference pathway by orthology. The organism may not use every step.
Class: Metabolism > Nucleotide metabolism

[De novo purine biosynthesis, PRPP + glutamine => IMP (module M00048, complete in this genome)]
1) 5-Phospho-alpha-D-ribose 1-diphosphate + L-Glutamine => 5-Phosphoribosylamine. 5-Phosphoribosylamine + Diphosphate + L-Glutamate <=> L-Glutamine + 5-Phospho-alpha-D-ribose 1-diphosphate + H2O (R01072, EC 2.4.2.14). Catalysed by amidophosphoribosyltransferase: PPAT (114206810).
2) 5-Phosphoribosylamine => 5'-Phosphoribosylglycinamide. ATP + 5-Phosphoribosylamine + Glycine <=> ADP + Orthophosphate + 5'-Phosphoribosylglycinamide (R04144, EC 6.3.4.13). Catalysed by phosphoribosylamine--glycine ligase / phosphoribosylglycinamide formyltransferase / phosphoribosylformylglycinamidine cyclo-ligase: GART (114218318).
3) 5'-Phosphoribosylglycinamide => 5'-Phosphoribosyl-N-formylglycinamide. 10-Formyltetrahydrofolate + 5'-Phosphoribosylglycinamide <=> Tetrahydrofolate + 5'-Phosphoribosyl-N-formylglycinamide (R04325, EC 2.1.2.2). Catalysed by phosphoribosylamine--glycine ligase / phosphoribosylglycinamide formyltransferase / phosphoribosylformylglycinamidine cyclo-ligase: GART.
4) 5'-Phosphoribosyl-N-formylglycinamide => 2-(Formamido)-N1-(5'-phosphoribosyl)acetamidine. ATP + 5'-Phosphoribosyl-N-formylglycinamide + L-Glutamine + H2O <=> ADP + Orthophosphate + 2-(Formamido)-N1-(5'-phosphoribosyl)acetamidine + L-Glutamate (R04463, EC 6.3.5.3). Catalysed by phosphoribosylformylglycinamidine synthase: PFAS (114225371).
5) 2-(Formamido)-N1-(5'-phosphoribosyl)acetamidine => Aminoimidazole ribotide. ATP + 2-(Formamido)-N1-(5'-phosphoribosyl)acetamidine <=> ADP + Orthophosphate + Aminoimidazole ribotide (R04208, EC 6.3.3.1). Catalysed by phosphoribosylamine--glycine ligase / phosphoribosylglycinamide formyltransferase / phosphoribosylformylglycinamidine cyclo-ligase: GART.
6) Aminoimidazole ribotide => 5-Carboxyamino-1-(5-phospho-D-ribosyl)imidazole. Reaction R07404. No gene is listed for this step.
7) 5-Carboxyamino-1-(5-phospho-D-ribosyl)imidazole <=> 1-(5-Phospho-D-ribosyl)-5-amino-4-imidazolecarboxylate. Reaction R07405. No gene is listed for this step.
  Alternative to steps 6-7: Aminoimidazole ribotide <=> 1-(5-Phospho-D-ribosyl)-5-amino-4-imidazolecarboxylate. 1-(5-Phospho-D-ribosyl)-5-amino-4-imidazolecarboxylate <=> Aminoimidazole ribotide + CO2 (R04209, EC 4.1.1.21). Catalysed by phosphoribosylaminoimidazole carboxylase / phosphoribosylaminoimidazole-succinocarboxamide synthase: PAICS (114206674), 114206809.
8) 1-(5-Phospho-D-ribosyl)-5-amino-4-imidazolecarboxylate <=> 1-(5'-Phosphoribosyl)-5-amino-4-(N-succinocarboxamide)-imidazole. ATP + 1-(5-Phospho-D-ribosyl)-5-amino-4-imidazolecarboxylate + L-Aspartate <=> ADP + Orthophosphate + 1-(5'-Phosphoribosyl)-5-amino-4-(N-succinocarboxamide)-imidazole (R04591, EC 6.3.2.6). Catalysed by phosphoribosylaminoimidazole carboxylase / phosphoribosylaminoimidazole-succinocarboxamide synthase: PAICS, 114206809.
9) 1-(5'-Phosphoribosyl)-5-amino-4-(N-succinocarboxamide)-imidazole <=> 1-(5'-Phosphoribosyl)-5-amino-4-imidazolecarboxamide. 1-(5'-Phosphoribosyl)-5-amino-4-(N-succinocarboxamide)-imidazole <=> Fumarate + 1-(5'-Phosphoribosyl)-5-amino-4-imidazolecarboxamide (R04559, EC 4.3.2.2). Catalysed by adenylosuccinate lyase: ADSL (114218546).
10) 1-(5'-Phosphoribosyl)-5-amino-4-imidazolecarboxamide => 1-(5'-Phosphoribosyl)-5-formamido-4-imidazolecarboxamide. 10-Formyltetrahydrofolate + 1-(5'-Phosphoribosyl)-5-amino-4-imidazolecarboxamide <=> Tetrahydrofolate + 1-(5'-Phosphoribosyl)-5-formamido-4-imidazolecarboxamide (R04560, EC 2.1.2.3). Catalysed by phosphoribosylaminoimidazolecarboxamide formyltransferase / IMP cyclohydrolase: ATIC (114215981).
11) 1-(5'-Phosphoribosyl)-5-formamido-4-imidazolecarboxamide <=> IMP. IMP + H2O <=> 1-(5'-Phosphoribosyl)-5-formamido-4-imidazolecarboxamide (R01127, EC 3.5.4.10). Catalysed by phosphoribosylaminoimidazolecarboxamide formyltransferase / IMP cyclohydrolase: ATIC.

[Adenine ribonucleotide degradation, AMP => Urate (module M00958, complete in this genome)]
1) AMP => IMP. AMP + H2O <=> IMP + Ammonia (R00181, EC 3.5.4.6). Catalysed by AMP deaminase: AMPD1 (114208003), AMPD3 (114219347), AMPD2 (114207926).
2) IMP => Inosine. IMP + H2O <=> Inosine + Orthophosphate (R01126, EC 3.1.3.5). Catalysed by 5'-nucleotidase: NT5C1A (114224301), NT5C2 (114205216), NT5M (114198164), NT5C1B (114205955), NT5C (114216057), NT5DC4 (114223442); 5'-nucleotidase: NT5E (114213027).
3) From the substrate of step 1: AMP => Adenosine. AMP + H2O <=> Adenosine + Orthophosphate (R00183, EC 3.1.3.5). Catalysed by 5'-nucleotidase: NT5C1A, NT5C2, NT5M, NT5C1B, NT5C, NT5DC4; 5'-nucleotidase: NT5E.
4) Adenosine => Inosine. Adenosine + H2O <=> Inosine + Ammonia (R01560, EC 3.5.4.4). Catalysed by adenosine deaminase: ADA (114223222); purine-nucleoside/S-methyl-5'-thioadenosine phosphorylase / adenosine deaminase: LACC1 (114211572); adenosine deaminase CECR1: ADA2 (114222537).
5) Inosine <=> Hypoxanthine. Inosine + Orthophosphate <=> Hypoxanthine + alpha-D-Ribose 1-phosphate (R01863, EC 2.4.2.1). Catalysed by purine-nucleoside phosphorylase: 114209701, PNP (114221354); purine-nucleoside/S-methyl-5'-thioadenosine phosphorylase / adenosine deaminase: LACC1.
6) Hypoxanthine => Xanthine. Hypoxanthine + NAD+ + H2O <=> Xanthine + NADH + H+ (R01768, EC 1.17.1.4). Catalysed by xanthine dehydrogenase/oxidase: XDH (114219619). Alternatively: Hypoxanthine + Oxygen + H2O <=> Xanthine + Hydrogen peroxide (R01769, EC 1.17.3.2). Catalysed by xanthine dehydrogenase/oxidase: XDH.
7) Xanthine => Urate. Xanthine + NAD+ + H2O <=> Urate + NADH + H+ (R02103, EC 1.17.1.4). Catalysed by xanthine dehydrogenase/oxidase: XDH. Alternatively: Xanthine + H2O + Oxygen <=> Urate + Hydrogen peroxide (R02107, EC 1.17.3.2). Catalysed by xanthine dehydrogenase/oxidase: XDH.

[Adenine ribonucleotide biosynthesis, IMP => ADP,ATP (module M00049, complete in this genome)]
1) IMP => N6-(1,2-Dicarboxyethyl)-AMP. GTP + IMP + L-Aspartate <=> GDP + Orthophosphate + N6-(1,2-Dicarboxyethyl)-AMP (R01135, EC 6.3.4.4). Catalysed by adenylosuccinate synthase: ADSS1 (114204669), ADSS2 (114215515).
2) N6-(1,2-Dicarboxyethyl)-AMP => AMP. N6-(1,2-Dicarboxyethyl)-AMP <=> Fumarate + AMP (R01083, EC 4.3.2.2). Catalysed by adenylosuccinate lyase: ADSL.
3) AMP <=> ADP. ATP + AMP <=> 2 ADP (R00127, EC 2.7.4.3). Catalysed by adenylate kinase: AK4 (114208429), AK5 (114208477), AK2 (114217020), 114226106, AK1 (114212864), AK8 (114198878), AK7 (114207122); adenylate kinase: 114208865, 114204535, AK6 (114198253); adenylate/nucleoside-diphosphate kinase: AK9 (114209933). Alternatively: Nucleoside triphosphate + AMP <=> NDP + ADP (R00333, EC 2.7.4.10). Catalysed by nucleoside-triphosphate--adenylate kinase: 114224871, AK3 (114219739).
4) ADP <=> ATP. ATP + NDP <=> ADP + Nucleoside triphosphate (R00331, EC 2.7.4.6). Catalysed by nucleoside-diphosphate kinase: NME6 (114225015), NME3 (114215488), 114199465, NME1 (114199466), NME4 (114215740), NME7 (114223983); adenylate/nucleoside-diphosphate kinase: AK9.

[Guanine ribonucleotide biosynthesis, IMP => GDP,GTP (module M00050, complete in this genome)]
1) IMP => Xanthosine 5'-phosphate. IMP + NAD+ + H2O <=> Xanthosine 5'-phosphate + NADH + H+ (R01130, EC 1.1.1.205). Catalysed by IMP dehydrogenase: IMPDH2 (114224962), IMPDH1 (114210623).
2) Xanthosine 5'-phosphate => GMP. ATP + Xanthosine 5'-phosphate + Ammonia <=> AMP + Diphosphate + GMP (R01230, EC 6.3.5.2). Catalysed by GMP synthase (glutamine-hydrolysing): GMPS (114209083). Alternatively: ATP + Xanthosine 5'-phosphate + L-Glutamine + H2O <=> AMP + Diphosphate + GMP + L-Glutamate (R01231, EC 6.3.5.2). Catalysed by GMP synthase (glutamine-hydrolysing): GMPS.
3) GMP <=> GDP. ATP + GMP <=> ADP + GDP (R00332, EC 2.7.4.8). Catalysed by guanylate kinase: GUK1 (114202643).
4) GDP <=> GTP. ATP + GDP <=> ADP + GTP (R00330, EC 2.7.4.6). Catalysed by nucleoside-diphosphate kinase: NME6, NME3, 114199465, NME1, NME4, NME7; adenylate/nucleoside-diphosphate kinase: AK9.

[Guanine ribonucleotide degradation, GMP => Urate (module M00959, complete in this genome)]
1) GMP => Guanosine. GMP + H2O <=> Guanosine + Orthophosphate (R01227, EC 3.1.3.5). Catalysed by 5'-nucleotidase: NT5C1A, NT5C2, NT5M, NT5C1B, NT5C, NT5DC4; 5'-nucleotidase: NT5E.
2) Guanosine <=> Guanine. Guanosine + Orthophosphate <=> Guanine + alpha-D-Ribose 1-phosphate (R02147, EC 2.4.2.1). Catalysed by purine-nucleoside phosphorylase: 114209701, PNP; purine-nucleoside/S-methyl-5'-thioadenosine phosphorylase / adenosine deaminase: LACC1.
3) Guanine => Xanthine. Guanine + H2O <=> Xanthine + Ammonia (R01676, EC 3.5.4.3). Catalysed by guanine deaminase: GDA (114197893).
4) Xanthine => Urate. Reaction R02103 (XDH), as in step 7 of module M00958. Alternatively: Reaction R02107 (XDH), as in step 7 of module M00958.

[Deoxyribonucleotide biosynthesis, ADP/GDP/CDP/UDP => dATP/dGTP/dCTP/dUTP (module M00053, complete in this genome)]
1) ADP => dADP. dADP + Thioredoxin disulfide + H2O <=> Thioredoxin + ADP (R02017, EC 1.17.4.1). Catalysed by ribonucleoside-diphosphate reductase subunit M1: RRM1 (114218713); ribonucleoside-diphosphate reductase subunit M2: RRM2 (114205923), RRM2B (114214816).
2) dADP <=> dATP. ATP + dADP <=> ADP + dATP (R01137, EC 2.7.4.6). Catalysed by nucleoside-diphosphate kinase: NME6, NME3, 114199465, NME1, NME4, NME7; adenylate/nucleoside-diphosphate kinase: AK9.
3) New starting compound: GDP => dGDP. dGDP + Thioredoxin disulfide + H2O <=> GDP + Thioredoxin (R02019, EC 1.17.4.1). Catalysed by ribonucleoside-diphosphate reductase subunit M1: RRM1; ribonucleoside-diphosphate reductase subunit M2: RRM2, RRM2B.
4) dGDP <=> dGTP. ATP + dGDP <=> ADP + dGTP (R01857, EC 2.7.4.6). Catalysed by nucleoside-diphosphate kinase: NME6, NME3, 114199465, NME1, NME4, NME7; adenylate/nucleoside-diphosphate kinase: AK9.
5) New starting compound: CDP => dCDP. dCDP + Thioredoxin disulfide + H2O <=> Thioredoxin + CDP (R02024, EC 1.17.4.1). Catalysed by ribonucleoside-diphosphate reductase subunit M1: RRM1; ribonucleoside-diphosphate reductase subunit M2: RRM2, RRM2B.
6) dCDP => dCTP. ATP + dCDP <=> ADP + dCTP (R02326, EC 2.7.4.6). Catalysed by nucleoside-diphosphate kinase: NME6, NME3, 114199465, NME1, NME4, NME7; adenylate/nucleoside-diphosphate kinase: AK9.
7) New starting compound: UDP => dUDP. dUDP + Thioredoxin disulfide + H2O <=> Thioredoxin + UDP (R02018, EC 1.17.4.1). Catalysed by ribonucleoside-diphosphate reductase subunit M1: RRM1; ribonucleoside-diphosphate reductase subunit M2: RRM2, RRM2B.
8) dUDP => dUTP. ATP + dUDP <=> ADP + dUTP (R02331, EC 2.7.4.6). Catalysed by nucleoside-diphosphate kinase: NME6, NME3, 114199465, NME1, NME4, NME7; adenylate/nucleoside-diphosphate kinase: AK9.

[Further reactions]
  Urate => 5-Hydroxyisourate. Urate + Oxygen + H2O <=> 5-Hydroxyisourate + Hydrogen peroxide (R02106, EC 1.7.3.3). Catalysed by urate oxidase: 114208481.
  5-Hydroxyisourate => 5-Hydroxy-2-oxo-4-ureido-2,5-dihydro-1H-imidazole-5-carboxylate. 5-Hydroxyisourate + H2O <=> 5-Hydroxy-2-oxo-4-ureido-2,5-dihydro-1H-imidazole-5-carboxylate (R06601, EC 3.5.2.17). Catalysed by 5-hydroxyisourate hydrolase: 114202734.
  D-Ribose 5-phosphate => 5-Phospho-alpha-D-ribose 1-diphosphate. ATP + D-Ribose 5-phosphate <=> AMP + 5-Phospho-alpha-D-ribose 1-diphosphate (R01049, EC 2.7.6.1). Catalysed by ribose-phosphate pyrophosphokinase: PRPS2 (114218070), PRPS1L1 (114221462), PRPS1 (114198335).
  1-(5'-Phosphoribosyl)-5-amino-4-imidazolecarboxamide <=> 5-Amino-4-imidazolecarboxyamide. 1-(5'-Phosphoribosyl)-5-amino-4-imidazolecarboxamide + Diphosphate <=> 5-Amino-4-imidazolecarboxyamide + 5-Phospho-alpha-D-ribose 1-diphosphate (R04378, EC 2.4.2.7). Catalysed by adenine phosphoribosyltransferase: APRT (114199277).
  Hypoxanthine => IMP. IMP + Diphosphate <=> Hypoxanthine + 5-Phospho-alpha-D-ribose 1-diphosphate (R01132, EC 2.4.2.8). Catalysed by hypoxanthine phosphoribosyltransferase: HPRT1 (114201650).
  Adenine <=> Deoxyadenosine. Deoxyadenosine + Orthophosphate <=> Adenine + 2-Deoxy-D-ribose 1-phosphate (R02557, EC 2.4.2.1). Catalysed by purine-nucleoside phosphorylase: 114209701, PNP.
  Deoxyadenosine => dAMP. ATP + Deoxyadenosine <=> ADP + dAMP (R02089, EC 2.7.1.76). Catalysed by deoxycitidine/deoxyadenosine/deoxyguanosine kinase: DCK (114206841).
  dAMP <=> dADP. ATP + dAMP <=> ADP + dADP (R01547, EC 2.7.4.3). Catalysed by adenylate kinase: AK4, AK5, AK2, 114226106, AK1, AK8, AK7; adenylate kinase: 114208865, 114204535, AK6; adenylate/nucleoside-diphosphate kinase: AK9.
  dAMP <=> Deoxyadenosine. dAMP + H2O <=> Deoxyadenosine + Orthophosphate (R02088, EC 3.1.3.5, 3.1.3.89). Catalysed by 5'-nucleotidase: NT5C1A, NT5C2, NT5M, NT5C1B, NT5C, NT5DC4; 5'-deoxynucleotidase: HDDC2 (114219549); 5'-nucleotidase: NT5E.
  Deoxyadenosine => Deoxyinosine. Deoxyadenosine + H2O <=> Deoxyinosine + Ammonia (R02556, EC 3.5.4.4). Catalysed by adenosine deaminase: ADA; adenosine deaminase CECR1: ADA2.
  Deoxyinosine <=> Hypoxanthine. Deoxyinosine + Orthophosphate <=> Hypoxanthine + 2-Deoxy-D-ribose 1-phosphate (R02748, EC 2.4.2.1). Catalysed by purine-nucleoside phosphorylase: 114209701, PNP.
  Adenine => 8-Hydroxyadenine. Adenine + NAD+ + H2O <=> 8-Hydroxyadenine + NADH + H+ (R12987, EC 1.17.1.4). Catalysed by xanthine dehydrogenase/oxidase: XDH.
  8-Hydroxyadenine => 2,8-Dihydroxyadenine. 8-Hydroxyadenine + NAD+ + H2O <=> 2,8-Dihydroxyadenine + NADH + H+ (R12988, EC 1.17.1.4). Catalysed by xanthine dehydrogenase/oxidase: XDH.
  8-Hydroxyadenine => 2,8-Dihydroxyadenine. 8-Hydroxyadenine + H2O + Oxygen <=> 2,8-Dihydroxyadenine + Hydrogen peroxide (R12990, EC 1.17.3.2). Catalysed by xanthine dehydrogenase/oxidase: XDH.
  Adenine => 8-Hydroxyadenine. Adenine + H2O + Oxygen <=> 8-Hydroxyadenine + Hydrogen peroxide (R12989, EC 1.17.3.2). Catalysed by xanthine dehydrogenase/oxidase: XDH.
  AMP <=> Adenine. AMP + Diphosphate <=> Adenine + 5-Phospho-alpha-D-ribose 1-diphosphate (R00190, EC 2.4.2.7). Catalysed by adenine phosphoribosyltransferase: APRT.
  Adenosine <=> AMP. ATP + Adenosine <=> ADP + AMP (R00185, EC 2.7.1.20). Catalysed by adenosine kinase: ADK (114214191).
  Adenosine <=> Adenine. Adenosine + Orthophosphate <=> Adenine + alpha-D-Ribose 1-phosphate (R01561, EC 2.4.2.1). Catalysed by purine-nucleoside phosphorylase: 114209701, PNP; purine-nucleoside/S-methyl-5'-thioadenosine phosphorylase / adenosine deaminase: LACC1.
  Xanthine => Xanthosine 5'-phosphate. Xanthosine 5'-phosphate + Diphosphate <=> Xanthine + 5-Phospho-alpha-D-ribose 1-diphosphate (R02142, EC 2.4.2.8). Catalysed by hypoxanthine phosphoribosyltransferase: HPRT1.
  Xanthosine 5'-phosphate => Xanthosine. Xanthosine 5'-phosphate + H2O <=> Xanthosine + Orthophosphate (R02719, EC 3.1.3.5). Catalysed by 5'-nucleotidase: NT5C1A, NT5C2, NT5M, NT5C1B, NT5C, NT5DC4; 5'-nucleotidase: NT5E.
  Xanthosine <=> Xanthine. Xanthosine + Orthophosphate <=> Xanthine + alpha-D-Ribose 1-phosphate (R02297, EC 2.4.2.1). Catalysed by purine-nucleoside phosphorylase: 114209701, PNP.
  ADP => AMP. ADP + H2O <=> AMP + Orthophosphate (R00122, EC 3.6.1.5). Catalysed by apyrase: ENTPD8 (114201758), ENTPD3 (114212359), ENTPD1 (114205283).
  P1,P4-Bis(5'-adenosyl)tetraphosphate => ATP. P1,P4-Bis(5'-adenosyl)tetraphosphate + H2O <=> ATP + AMP (R00184, EC 3.6.1.17). Catalysed by bis(5'-nucleosidyl)-tetraphosphatase: NUDT2 (114218271).
  ATP => ADP. ATP + H2O <=> ADP + Orthophosphate (R00086, EC 3.6.1.15, 3.6.1.5, 3.6.1.-). Catalysed by adenosinetriphosphatase: ENTPD2 (114201771); apyrase: ENTPD8, ENTPD3, ENTPD1; nucleoside-triphosphatase: NTPCR (114210291).
  ATP => AMP. ATP + H2O <=> AMP + Diphosphate (R00087, EC 3.6.1.9). Catalysed by ectonucleotide pyrophosphatase/phosphodiesterase family member 1/3: ENPP1 (114225624), ENPP3 (114225633).
  ATP => 3',5'-Cyclic AMP. ATP <=> 3',5'-Cyclic AMP + Diphosphate (R00089, EC 4.6.1.1). Catalysed by adenylate cyclase 1: ADCY1 (114213699); adenylate cyclase 2: ADCY2 (114223681); adenylate cyclase 3: ADCY3 (114205853); adenylate cyclase 4: ADCY4 (114217911); adenylate cyclase 5: ADCY5 (114199416); adenylate cyclase 6: ADCY6 (114225777); adenylate cyclase 7: 114202960, ADCY7 (114202963); adenylate cyclase 8: ADCY8 (114211178); adenylate cyclase 9: ADCY9 (114219898); adenylate cyclase 10: 114204463, ADCY10 (114215584).
  3',5'-Cyclic AMP => AMP. 3',5'-Cyclic AMP + H2O <=> AMP (R00191, EC 3.1.4.17, 3.1.4.53). Catalysed by cAMP-specific phosphodiesterase 4: PDE4B (114208335), PDE4C (114196478), PDE4D (114220973), PDE4A (114197756); cGMP-inhibited 3',5'-cyclic phosphodiesterase B: PDE3B (114219342); dual 3',5'-cyclic-AMP and -GMP phosphodiesterase 11: PDE11A (114224270); calcium/calmodulin-dependent 3',5'-cyclic nucleotide phosphodiesterase: PDE1A (114224741), PDE1B (114225818), 114202970, PDE1C (114202971); cGMP-dependent 3',5'-cyclic phosphodiesterase: PDE2A (114218702); high affinity cAMP-specific 3',5'-cyclic phosphodiesterase 7: PDE7A (114214458), PDE7B (114222746); high affinity cAMP-specific and IBMX-insensitive 3',5'-cyclic phosphodiesterase 8: PDE8B (114217652), PDE8A (114198137); cAMP and cAMP-inhibited cGMP 3',5'-cyclic phosphodiesterase 10: PDE10A (114209325); cGMP-inhibited 3',5'-cyclic phosphodiesterase A: PDE3A (114200912).
  GMP => IMP. IMP + Ammonia + NADP+ <=> GMP + NADPH + H+ (R01134, EC 1.7.1.7). Catalysed by GMP reductase: GMPR2 (114217890), GMPR (114212522).
  Guanine => GMP. GMP + Diphosphate <=> Guanine + 5-Phospho-alpha-D-ribose 1-diphosphate (R01229, EC 2.4.2.8). Catalysed by hypoxanthine phosphoribosyltransferase: HPRT1.
  GDP => GMP. GDP + H2O <=> GMP + Orthophosphate (R00328, EC 3.6.1.5, 3.6.1.6). Catalysed by apyrase: ENTPD8, ENTPD3, ENTPD1; ectonucleoside triphosphate diphosphohydrolase 5/6: ENTPD6 (114224517); soluble calcium-activated nucleotidase 1: CANT1 (114216321); ectonucleoside triphosphate diphosphohydrolase 4: ENTPD4 (114217473).
  dGTP => dGMP. dGTP + H2O <=> dGMP + Diphosphate (R01855, EC 3.6.1.-). Catalysed by XTP/dITP diphosphohydrolase: ITPA (114220692).
  dGMP <=> Deoxyguanosine. dGMP + H2O <=> Deoxyguanosine + Orthophosphate (R01968, EC 3.1.3.5, 3.1.3.89). Catalysed by 5'-nucleotidase: NT5C1A, NT5C2, NT5M, NT5C1B, NT5C, NT5DC4; 5'-deoxynucleotidase: HDDC2; 5'-nucleotidase: NT5E.
  Deoxyguanosine <=> dGMP. ATP + Deoxyguanosine <=> ADP + dGMP (R01967, EC 2.7.1.113). Catalysed by deoxycitidine/deoxyadenosine/deoxyguanosine kinase: DCK; deoxyguanosine kinase: DGUOK (114218925).
  dGMP <=> dGDP. ATP + dGMP <=> ADP + dGDP (R02090, EC 2.7.4.8). Catalysed by guanylate kinase: GUK1.
  N6-Succino-2-amino-2'-deoxyadenylate => dZMP. N6-Succino-2-amino-2'-deoxyadenylate <=> dZMP + Fumarate (R12851, EC 4.3.2.2). Catalysed by adenylosuccinate lyase: ADSL.
  dZMP => dZDP. dZMP + ATP <=> dZDP + ADP (R12852, EC 2.7.4.8). Catalysed by guanylate kinase: GUK1.
  dZDP => dZTP. dZDP + ATP <=> dZTP + ADP (R12853, EC 2.7.4.6). Catalysed by nucleoside-diphosphate kinase: NME6, NME3, 114199465, NME1, NME4, NME7.
  Deoxyguanosine <=> Guanine. Deoxyguanosine + Orthophosphate <=> Guanine + 2-Deoxy-D-ribose 1-phosphate (R01969, EC 2.4.2.1). Catalysed by purine-nucleoside phosphorylase: 114209701, PNP.
  GTP => GDP. GTP + H2O <=> GDP + Orthophosphate (R00335, EC 3.6.1.5). Catalysed by apyrase: ENTPD8, ENTPD3, ENTPD1.
  GTP => GMP. GTP + H2O <=> GMP + Diphosphate (R00426, EC 3.6.1.9). Catalysed by ectonucleotide pyrophosphatase/phosphodiesterase family member 1/3: ENPP1, ENPP3.
  Guanosine 3'-diphosphate 5'-triphosphate <=> Guanosine 3',5'-bis(diphosphate). Guanosine 3'-diphosphate 5'-triphosphate + H2O <=> Guanosine 3',5'-bis(diphosphate) + Orthophosphate (R03409, EC 3.6.1.11). Catalysed by exopolyphosphatase: PRUNE1 (114197362).
  Guanosine 3',5'-bis(diphosphate) <=> GDP. Guanosine 3',5'-bis(diphosphate) + H2O <=> GDP + Diphosphate (R00336, EC 3.1.7.2). Catalysed by guanosine-3',5'-bis(diphosphate) 3'-pyrophosphohydrolase: HDDC3 (114223288).
  GTP => 3',5'-Cyclic GMP. GTP <=> 3',5'-Cyclic GMP + Diphosphate (R00434, EC 4.6.1.1, 4.6.1.2). Catalysed by adenylate cyclase 1: ADCY1; adenylate cyclase 2: ADCY2; adenylate cyclase 3: ADCY3; adenylate cyclase 4: ADCY4; adenylate cyclase 5: ADCY5; adenylate cyclase 6: ADCY6; adenylate cyclase 7: 114202960, ADCY7; adenylate cyclase 8: ADCY8; adenylate cyclase 9: ADCY9; adenylate cyclase 10: 114204463, ADCY10; guanylate cyclase soluble subunit alpha: GUCY1A1 (114210207), GUCY1A2 (114211229); guanylate cyclase soluble subunit beta: GUCY1B1 (114210206), 114210498; heat-stable enterotoxin receptor: GUCY2C (114221649); guanylate cyclase 2D/E: GUCY2D (114225449), 114218609; guanylate cyclase 2F: GUCY2F (114198355); atrial natriuretic peptide receptor 1: NPR1 (114198680); atrial natriuretic peptide receptor 2: NPR2 (114218250), 114202844; guanylate cyclase 2G: 114200048.
  3',5'-Cyclic GMP => GMP. 3',5'-Cyclic GMP + H2O <=> GMP (R01234, EC 3.1.4.17, 3.1.4.35). Catalysed by rod cGMP-specific 3',5'-cyclic phosphodiesterase subunit alpha: PDE6A (114211995); cGMP-inhibited 3',5'-cyclic phosphodiesterase B: PDE3B; dual 3',5'-cyclic-AMP and -GMP phosphodiesterase 11: PDE11A; calcium/calmodulin-dependent 3',5'-cyclic nucleotide phosphodiesterase: PDE1A, PDE1B, 114202970, PDE1C; rod cGMP-specific 3',5'-cyclic phosphodiesterase subunit beta: 114203397, PDE6B (114203399); cone cGMP-specific 3',5'-cyclic phosphodiesterase subunit alpha': PDE6C (114205393); retinal rod rhodopsin-sensitive cGMP 3',5'-cyclic phosphodiesterase subunit delta: PDE6D (114210870); retinal rod rhodopsin-sensitive cGMP 3',5'-cyclic phosphodiesterase subunit gamma: PDE6G (114216041); retinal cone rhodopsin-sensitive cGMP 3',5'-cyclic phosphodiesterase subunit gamma: PDE6H (114221609); high affinity cGMP-specific 3',5'-cyclic phosphodiesterase 9: PDE9A (114226425); cGMP-specific 3',5'-cyclic phosphodiesterase: PDE5A (114196664); cGMP-dependent 3',5'-cyclic phosphodiesterase: PDE2A; cAMP and cAMP-inhibited cGMP 3',5'-cyclic phosphodiesterase 10: PDE10A; cGMP-inhibited 3',5'-cyclic phosphodiesterase A: PDE3A.
  GTP => P1,P4-Bis(5'-guanosyl) tetraphosphate. P1,P4-Bis(5'-guanosyl) tetraphosphate + H2O <=> GTP + GMP (R01232, EC 3.6.1.17). Catalysed by bis(5'-nucleosidyl)-tetraphosphatase: NUDT2.
  P1,P3-Bis(5'-adenosyl) triphosphate => ADP. P1,P3-Bis(5'-adenosyl) triphosphate + H2O <=> ADP + AMP (R00187, EC 3.6.1.29). Catalysed by bis(5'-adenosyl)-triphosphatase: FHIT (114214644); ectonucleotide pyrophosphatase/phosphodiesterase family member 4: ENPP4 (114204562).
  ITP => IDP. ITP + H2O <=> IDP + Orthophosphate (R00719, EC 3.6.1.5). Catalysed by apyrase: ENTPD8, ENTPD3, ENTPD1.
  IDP <=> ITP. ATP + IDP <=> ADP + ITP (R00722, EC 2.7.4.6). Catalysed by nucleoside-diphosphate kinase: NME6, NME3, 114199465, NME1, NME4, NME7; adenylate/nucleoside-diphosphate kinase: AK9.
  ITP => IMP. ITP + H2O <=> IMP + Diphosphate (R00720, EC 3.6.1.66). Catalysed by XTP/dITP diphosphohydrolase: ITPA.
  IDP => IMP. IDP + H2O <=> IMP + Orthophosphate (R00961, EC 3.6.1.5, 3.6.1.6, 3.6.1.64). Catalysed by apyrase: ENTPD8, ENTPD3, ENTPD1; ectonucleoside triphosphate diphosphohydrolase 5/6: ENTPD6; soluble calcium-activated nucleotidase 1: CANT1; ectonucleoside triphosphate diphosphohydrolase 4: ENTPD4; U8 snoRNA-decapping enzyme: NUDT16 (114205733).
  ADP-ribose => D-Ribose 5-phosphate. ADP-ribose + H2O <=> AMP + D-Ribose 5-phosphate (R01054, EC 3.6.1.13, 3.6.1.53). Catalysed by manganese-dependent ADP-ribose/CDP-alcohol diphosphatase: ADPRM (114225347); ADP-ribose diphosphatase / 8-oxo-dGDP phosphatase / ADP-D-ribose pyrophosphorylase: NUDT5 (114217686); ADP-ribose diphosphatase: NUDT9 (114220101).
  alpha-D-Ribose 1-phosphate <=> D-Ribose 5-phosphate (R01057, EC 5.4.2.2, 5.4.2.7). Catalysed by phosphoglucomutase: PGM1 (114212096); phosphoglucomutase / phosphopentomutase: PGM2 (114197194).
  P1,P4-Bis(5'-xanthosyl) tetraphosphate => XTP. P1,P4-Bis(5'-xanthosyl) tetraphosphate + H2O <=> XTP + Xanthosine 5'-phosphate (R02805, EC 3.6.1.17). Catalysed by bis(5'-nucleosidyl)-tetraphosphatase: NUDT2.
  XTP => Xanthosine 5'-phosphate. XTP + H2O <=> Xanthosine 5'-phosphate + Diphosphate (R02720, EC 3.6.1.66). Catalysed by XTP/dITP diphosphohydrolase: ITPA.
  dIDP <=> dITP. ATP + dIDP <=> ADP + dITP (R03530, EC 2.7.4.6). Catalysed by nucleoside-diphosphate kinase: NME6, NME3, 114199465, NME1, NME4, NME7; adenylate/nucleoside-diphosphate kinase: AK9.
  dITP => 2'-Deoxyinosine 5'-phosphate. dITP + H2O <=> 2'-Deoxyinosine 5'-phosphate + Diphosphate (R03531, EC 3.6.1.66). Catalysed by XTP/dITP diphosphohydrolase: ITPA.
  dIDP => 2'-Deoxyinosine 5'-phosphate. dIDP + H2O <=> 2'-Deoxyinosine 5'-phosphate + Orthophosphate (R10235, EC 3.6.1.64). Catalysed by U8 snoRNA-decapping enzyme: NUDT16.
  Sulfate => Adenylyl sulfate. ATP + Sulfate <=> Diphosphate + Adenylyl sulfate (R00529, EC 2.7.7.4). Catalysed by 3'-phosphoadenosine 5'-phosphosulfate synthase: PAPSS2 (114210364), PAPSS1 (114222661).
  Adenylyl sulfate => 3'-Phosphoadenylyl sulfate. ATP + Adenylyl sulfate <=> ADP + 3'-Phosphoadenylyl sulfate (R00509, EC 2.7.1.25). Catalysed by 3'-phosphoadenosine 5'-phosphosulfate synthase: PAPSS2, PAPSS1.

[Compounds on the reference map, across all species]
ATP; ADP; CO2; Ammonia; AMP; GDP; Glycine; DNA; GTP; RNA; Glyoxylate; 3'-Phosphoadenylyl sulfate; Adenosine 3',5'-bisphosphate; Sulfate; L-Glutamine; ITP; Urea; IDP; D-Ribose 5-phosphate; 5-Phospho-alpha-D-ribose 1-diphosphate; IMP; dATP; GMP; Adenine; Carbamoyl phosphate; dADP; Oxalate; Adenosine; Adenylyl sulfate; Guanine; Hypoxanthine; dGTP; HCO3-; Inosine; ADP-ribose; Deoxyguanosine; dAMP; dGDP; dGMP; Urate; Xanthine; Guanosine; Allantoate; Deoxyadenosine; 3',5'-Cyclic AMP; (S)-Ureidoglycolate; alpha-D-Ribose 1-phosphate; Xanthosine 5'-phosphate; XTP; Oxalureate; 3',5'-Cyclic GMP; Guanosine 3',5'-bis(diphosphate); P1,P4-Bis(5'-adenosyl)tetraphosphate; P1,P4-Bis(5'-guanosyl) tetraphosphate; dIDP; dITP; 3'-AMP; Oxamate; Xanthosine; (S)-Ureidoglycine; (R)(-)-Allantoin; (S)-Allantoin; 2',3'-Cyclic AMP; N-Formiminoglycine; 5-Phosphoribosylamine; Aminoimidazole ribotide; Adenosine tetraphosphate; Inosine 5'-tetraphosphate; N6-(1,2-Dicarboxyethyl)-AMP; 5'-Phosphoribosylglycinamide; 5-Amino-4-imidazolecarboxyamide; 5'-Phosphoribosyl-N-formylglycinamide; P1,P4-Bis(5'-xanthosyl) tetraphosphate; Guanosine 3'-diphosphate 5'-triphosphate; 2-(Formamido)-N1-(5'-phosphoribosyl)acetamidine; 1-(5'-Phosphoribosyl)-5-amino-4-imidazolecarboxamide; 1-(5'-Phosphoribosyl)-5-formamido-4-imidazolecarboxamide; 1-(5-Phospho-D-ribosyl)-5-amino-4-imidazolecarboxylate; 1-(5'-Phosphoribosyl)-5-amino-4-(N-succinocarboxamide)-imidazole; 5-Aminoimidazole; Deoxyinosine; Urate-3-ribonucleoside; 5-Ureido-4-imidazole carboxylate; 5-Amino-4-imidazole carboxylate; Acetyl adenylate; Guanosine 3'-phosphate; 2',3'-Cyclic GMP; Imidazolone; 2'-Deoxyinosine 5'-phosphate; P1,P3-Bis(5'-adenosyl) triphosphate; 5'-Benzoylphosphoadenosine; 5'-Butyrylphosphoinosine; 5-Hydroxyisourate; 5-Hydroxy-2-oxo-4-ureido-2,5-dihydro-1H-imidazole-5-carboxylate; 5-Carboxyamino-1-(5-phospho-D-ribosyl)imidazole; N6-Succino-2-amino-2'-deoxyadenylate; dZMP; dZDP; dZTP; 8-Hydroxyadenine; 2,8-Dihydroxyadenine

[Modules complete in this genome]
  De novo purine biosynthesis, PRPP + glutamine => IMP (M00048)
  Adenine ribonucleotide biosynthesis, IMP => ADP,ATP (M00049)
  Guanine ribonucleotide biosynthesis, IMP => GDP,GTP (M00050)
  Deoxyribonucleotide biosynthesis, ADP/GDP/CDP/UDP => dATP/dGTP/dCTP/dUTP (M00053)
  PRPP biosynthesis, ribose-5P => PRPP (M00005)
  Guanine ribonucleotide degradation, GMP => Urate (M00959)
  Adenine ribonucleotide degradation, AMP => Urate (M00958)

[Related pathways]
  Pentose phosphate pathway; Arginine biosynthesis; Alanine, aspartate and glutamate metabolism; Glycine, serine and threonine metabolism; Histidine metabolism; Glyoxylate and dicarboxylate metabolism; Thiamine metabolism; Riboflavin metabolism; Folate biosynthesis
